One subsystem of EMBL GEMs Cellulomonas carbonis T26, a genome-scale metabolic model of Cellulomonas carbonis T26: 3 reactions and 2 genes.
The model file names no subsystems; reactions are grouped by the subsystem or pathway that their identifiers have in BiGG, VMH, KEGG or MetaCyc, so a group may be only a fragment of its pathway.

reaction | equation | compartment | EC | gene rule | PMID
HSDx | L-Homoserine + NAD+ ⇌ L-Aspartate 4-semialdehyde + H+ + NADH | cytosol | 1.1.1.3 | WP_081978763.1 | -
L-allo-Threonine Aldolase | L-Allo-threonine → Acetaldehyde + Glycine | cytosol | 4.1.2.5 | WP_052425982.1 | -
Threonine aldolase | L-Threonine → Acetaldehyde + Glycine | cytosol | 4.1.2.5 | WP_052425982.1 | -

Genes: WP_081978763.1, WP_052425982.1

Subsystem: Glycine, serine, alanine, and threonine metabolism